Organism: Electrophorus electricus. Proteins placed by automatic annotation (unreviewed entries).

Member: sphingomyelin phosphodiesterase (EC 3.1.4.12). Genes: SMPD3 (A0A4W4FXF7)
  a sphingomyelin + H2O = phosphocholine + an N-acylsphing-4-enine + H(+) [RHEA:19253]
  an N-(acyl)-sphingosylphosphocholine + H2O = an N-acyl-sphingoid base + phosphocholine + H(+) [RHEA:45300]
  1-O-octadecyl-sn-glycero-3-phosphocholine + H2O = 1-O-octadecyl-sn-glycerol + phosphocholine + H(+) [RHEA:39923]
  a sphingosylphosphocholine + H2O = a sphingoid base + phosphocholine + H(+) [RHEA:45296]
  1-hexadecanoyl-sn-glycero-3-phosphocholine + H2O = 1-hexadecanoyl-sn-glycerol + phosphocholine + H(+) [RHEA:41119]
  N-(hexadecanoyl)-sphing-4-enine-1-phosphocholine + H2O = N-hexadecanoylsphing-4-enine + phosphocholine + H(+) [RHEA:45644]
  N-(tetracosanoyl)-sphing-4-enine-1-phosphocholine + H2O = N-tetracosanoyl-sphing-4-enine + phosphocholine + H(+) [RHEA:45324]
  N-(15Z-tetracosenoyl)sphing-4-enine-1-phosphocholine + H2O = N-(15Z-tetracosenoyl)-sphing-4-enine + phosphocholine + H(+) [RHEA:45320]
Member: sphingomyelin phosphodiesterase (EC 3.1.4.12). Genes: smpd5 (A0A4W4F5E9)
  a sphingomyelin + H2O = phosphocholine + an N-acylsphing-4-enine + H(+) [RHEA:19253]
  N-(hexadecanoyl)-sphing-4-enine-1-phosphocholine + H2O = N-hexadecanoylsphing-4-enine + phosphocholine + H(+) [RHEA:45644]
Member: ceramidase (EC 3.5.1.23). Genes: ACER3 (A0A4W4FDH3), ACER1 (A0A4W4GDB1), ACER2 (A0A4W4GKS0)
  an N-acylsphing-4-enine + H2O = sphing-4-enine + a fatty acid [RHEA:20856]
  N-(9Z-octadecenoyl)-sphing-4-enine + H2O = sphing-4-enine + (9Z)-octadecenoate [RHEA:41299]
  an N-acylsphinganine + H2O = sphinganine + a fatty acid [RHEA:33551]
Member. Genes: cers3b (A0A4W4EPQ4), CERS2 (A0A4W4EQ26), cers5 (A0A4W4ESW7), cers4a (A0A4W4F7H9), cers3a (A0A4W4FXK0), cers4b (A0A4W4HBI8), CERS6 (A0A4W4HNL9)
  sphinganine + octadecanoyl-CoA = N-(octadecanoyl)-sphinganine + CoA + H(+) [RHEA:36547]
Member. Genes: UGCG (A0A4W4FBU3)
  UDP-alpha-D-xylose + an N-acylsphing-4-enine = a beta-D-xylosyl-(1<->1')-N-acylsphing-4-enine + UDP + H(+) [RHEA:70243]
  N-(9Z-octadecenoyl)-sphing-4-enine + UDP-alpha-D-xylose = beta-D-xylosyl-(1<->1')-N-(9Z-octadecenoyl)-sphing-4-enine + UDP + H(+) [RHEA:70247]
Other members. Genes: SPTSSA (A0A4W4EE48), SPTSSB (A0A4W4FLA3)

Pathway: sphingolipid metabolism (lipid metabolism) in Electrophorus electricus.
